A KEGG organism pathway
Organism: Acidiferrobacter thiooxydans (Prokaryotes > Bacteria > other Gammaproteobacteria > Acidiferrobacter)
Derived from the reference map by orthology, which does not show that the pathway is active here.
Only part of this genome's gene assignments is listed here.

[Reaction sequence 1 (genes listed for only part of it)]
(1) Pyruvate => (R)-2-Methylmalate. Reaction R07399.
(2) (R)-2-Methylmalate <=> 2-Methylmaleate. (R)-2-Methylmalate <=> 2-Methylmaleate + H2O (R03896, EC 4.2.1.35). Catalysed by 3-isopropylmalate/(R)-2-methylmalate dehydratase large subunit: leuC (A9R16_009400); 3-isopropylmalate/(R)-2-methylmalate dehydratase small subunit: leuD (A9R16_009395).
(3) 2-Methylmaleate <=> D-erythro-3-Methylmalate. 2-Methylmaleate + H2O <=> D-erythro-3-Methylmalate (R03898, EC 4.2.1.35). Catalysed by 3-isopropylmalate/(R)-2-methylmalate dehydratase large subunit: leuC; 3-isopropylmalate/(R)-2-methylmalate dehydratase small subunit: leuD.
(4) D-erythro-3-Methylmalate <=> 2-Oxobutanoate. 2-Oxobutanoate + CO2 + NADH + H+ <=> D-erythro-3-Methylmalate + NAD+ (R00994, EC 1.1.1.85). Catalysed by 3-isopropylmalate dehydrogenase: leuB (A9R16_009390).

[Further reactions]
Pyruvate => (S)-2-Acetolactate. (S)-2-Acetolactate + CO2 <=> 2 Pyruvate (R00226, EC 2.2.1.6). Catalysed by acetolactate synthase I/II/III large subunit: ilvB (A9R16_004195), ilvB (A9R16_004480), A9R16_015180; acetolactate synthase I/III small subunit: ilvN (A9R16_004200).
Itaconate <=> Itaconyl-CoA. ATP + Itaconate + CoA <=> ADP + Orthophosphate + Itaconyl-CoA (R02404, EC 6.2.1.5). Catalysed by succinyl-CoA synthetase alpha subunit: sucD (A9R16_009490); succinyl-CoA synthetase beta subunit: sucC (A9R16_009495).

Name of this pathway: C5-Branched dibasic acid metabolism - Acidiferrobacter thiooxydans
KEGG pathway aty00660
Class: Metabolism > Carbohydrate metabolism
